A KEGG organism pathway
Organism: Scyliorhinus torazame (cloudy catshark) (Eukaryotes > Animals > other Vertebrates > Cartilaginous fishes)
The steps and any description are KEGG's general ones. This genome's genes are matched to them by orthology.
Only part of this genome's gene assignments is listed here.

[Reactions]
* L-Citrulline + L-Aspartate => N-(L-Arginino)succinate. ATP + L-Citrulline + L-Aspartate <=> AMP + Diphosphate + N-(L-Arginino)succinate (R01954, EC 6.3.4.5). Catalysed by argininosuccinate synthase: ass1 (140399247).
* Ammonia => L-Glutamine. ATP + L-Glutamate + Ammonia <=> ADP + Orthophosphate + L-Glutamine (R00253, EC 6.3.1.2). Catalysed by glutamine synthetase: 140399111.
* L-Glutamine => Carbamoyl phosphate. 2 ATP + L-Glutamine + HCO3- + H2O <=> 2 ADP + Orthophosphate + L-Glutamate + Carbamoyl phosphate (R00575, EC 6.3.5.5). Catalysed by carbamoyl-phosphate synthase / aspartate carbamoyltransferase / dihydroorotase: cad (140410649).
* L-Glutamate <=> Ammonia. L-Glutamate + NAD+ + H2O <=> 2-Oxoglutarate + Ammonia + NADH + H+ (R00243, EC 1.4.1.3). Catalysed by glutamate dehydrogenase (NAD(P)+): 140403666.
* L-Glutamate <=> Ammonia. L-Glutamate + NADP+ + H2O <=> 2-Oxoglutarate + Ammonia + NADPH + H+ (R00248, EC 1.4.1.3). Catalysed by glutamate dehydrogenase (NAD(P)+): 140403666.
* L-Arginine <=> L-Citrulline. 2 L-Arginine + 4 Oxygen + 3 NADPH + 3 H+ <=> 2 Nitric oxide + 2 L-Citrulline + 3 NADP+ + 4 H2O (R00557, EC 1.14.13.39). Catalysed by nitric-oxide synthase, brain: nos1 (140408939).
* L-Glutamine => Ammonia. L-Glutamine + H2O <=> L-Glutamate + Ammonia (R00256, EC 6.3.5.5). Catalysed by carbamoyl-phosphate synthase / aspartate carbamoyltransferase / dihydroorotase: cad.
* 2-Oxoglutarate => L-Glutamate. L-Aspartate + 2-Oxoglutarate <=> Oxaloacetate + L-Glutamate (R00355, EC 2.6.1.1). Catalysed by aspartate aminotransferase, mitochondrial: 140430872.

The pathway described above: Arginine biosynthesis - Scyliorhinus torazame (cloudy catshark)
KEGG pathway stoz00220
Class: Metabolism > Amino acid metabolism
